Flagellar assembly - Streptococcus iners
KEGG pathway sins02040
Organism: Streptococcus iners (Prokaryotes > Bacteria > Bacilli > Streptococcus)
Derived from the reference map by orthology, which does not show that the pathway is active here.
Only part of this genome's gene assignments is listed here.
Class: Cellular Processes > Cell motility

Genes:
- rpoD (PW252_07145): RNA polymerase primary sigma factor [K03086]
